Organism: Triticum dicoccoides
Source: MapMan bin assignment (PLAZA 5.0)

Genes assigned to this bin (5):
- LOC119272290 (chaperone protein dnaJ 15-like)
- LOC119317894 (chaperone protein dnaJ 16-like)
- LOC119330157 (chaperone protein dnaJ 16-like)
- LOC119337722 (chaperone protein dnaJ 16-like)
- TRIDC6BG054410

MapMan bin: External stimuli response > gravity > sensing and signalling > signalling protein factor (ARG1)
Identifier: 26.3.1.7
Parent bin: External stimuli response > gravity > sensing and signalling
